Organism: Petunia axillaris
Source: MapMan bin assignment (PLAZA 5.0)

Genes assigned to this bin (14):
Peaxi162Scf00783g00336, Peaxi162Scf00045g02324, Peaxi162Scf00328g00022, Peaxi162Scf00408g00022, Peaxi162Scf00381g00220, Peaxi162Scf02035g00030, Peaxi162Scf00160g00717, Peaxi162Scf00160g00714, Peaxi162Scf00166g01048, Peaxi162Scf00309g00335, Peaxi162Scf00104g00017, Peaxi162Scf00294g01014, Peaxi162Scf00178g00048, Peaxi162Scf60213g00002

MapMan bin: Solute transport > channels > calcium-permeable channel (OSCA)
Identifier: 24.3.7
Parent bin: Solute transport > channels
